A KEGG organism pathway
Organism: Aspergillus clavatus (Eukaryotes > Fungi > Ascomycetes > Eurotiomycetes)
Genes are placed on KEGG's reference pathway by orthology. The organism may not use every step.

[Reaction sequence 1]
Step 1: L-Tryptophan + Anthranilate + L-Alanine => Fumiquinazoline F. Anthranilate + L-Tryptophan + L-Alanine + 3 ATP <=> Fumiquinazoline F + 3 AMP + 3 Diphosphate + H2O (R12417, EC 6.3.2.-). Catalysed by fumiquinazoline F synthetase: ACLA_017890.
Step 2: Fumiquinazoline F => Fumiquinazoline F-indoline-2',3'-diol. Fumiquinazoline F + 3 [Reduced NADPH---hemoprotein reductase] + 2 Oxygen <=> Fumiquinazoline F-indoline-2',3'-diol + 3 [Oxidized NADPH---hemoprotein reductase] + 2 H2O (R12418, EC 1.14.14.-). Catalysed by fumiquinazoline F monooxygenase: ACLA_017920.
Step 3: Fumiquinazoline F-indoline-2',3'-diol => Fumiquinazoline A. Fumiquinazoline F-indoline-2',3'-diol + L-Alanine + ATP <=> Fumiquinazoline A + AMP + Diphosphate + H2O (R12419, EC 6.3.2.-). Catalysed by fumiquinazoline A synthase: ACLA_017900.
Step 4: Fumiquinazoline A => Fumiquinazoline C. Fumiquinazoline A + Oxygen <=> Fumiquinazoline C + Hydrogen peroxide (R12420, EC 1.5.3.-). Catalysed by fumiquinazoline A oxidase: ACLA_017880.
Step 5: Fumiquinazoline C <=> Fumiquinazoline D (R12421). Non-enzymatic.

Name of this pathway: Biosynthesis of various other secondary metabolites - Aspergillus clavatus
KEGG pathway act00997
Class: Metabolism > Biosynthesis of other secondary metabolites

[Modules complete in this genome]
- Fumiquinazoline biosynthesis, tryptophan + alanine + anthranilate => fumiquinazoline (M00901)
